Butanoate metabolism in Pseudonocardia spinosispora DSM 44797
Subsystem of EMBL GEMs Pseudonocardia spinosispora DSM 44797, a genome-scale metabolic model of Pseudonocardia spinosispora DSM 44797. It holds 5 reactions and 6 genes.
The model file names no subsystems; reactions are grouped by the subsystem or pathway that their identifiers have in BiGG, VMH, KEGG or MetaCyc, so a group may be only a fragment of its pathway.

reaction | equation | compartment | EC | gene rule | PMID
4HBCOAH: 4-hydroxybutanoyl-CoA dehydratase | 4-Hydroxybutanoyl-CoA -> H2O + Vinylacetyl-CoA | cytosol | - | WP_028933339.1 | -
BTDD_RR: R R  butanediol dehydrogenase | NAD+ + R R 2 3 Butanediol <-> H+ + NADH + R Acetoin | cytosol | 1.1.1.4 | WP_028935935.1 | -
ACTD: Acetoin dehydrogenase | NAD+ + R Acetoin -> H+ + NADH + Diacetyl | cytosol | 1.1.1.303 | WP_028935936.1 | -
ACTDa: Acetoin dehydrogenase | NADP+ + R Acetoin -> H+ + NADPH + Diacetyl | cytosol | - | WP_028935936.1 | -
HCO3E: HCO3 equilibration reaction | CO2 + H2O <-> H+ + Bicarbonate | cytosol | 4.2.1.1 | WP_028933956.1 or WP_028937975.1 or WP_084216716.1 (can also be spontaneous) | -

Genes: WP_028933339.1, WP_028935936.1, WP_028935935.1, WP_028933956.1, WP_028937975.1, WP_084216716.1